# Toluene degradation - Streptomyces cinnabarinus
KEGG pathway scir00623
Organism: Streptomyces cinnabarinus (Prokaryotes > Bacteria > Actinomycetota > Streptomyces)
Projected from a reference pathway through KEGG orthologs, so not all of it need apply to this organism.
Class: Metabolism > Xenobiotics biodegradation and metabolism

## Toluene degradation, toluene => benzoate (module M00538, partly present)
1. Toluene => Benzyl alcohol. Reaction R02550. No gene is listed for this step.
2. Benzyl alcohol => Benzaldehyde. Benzyl alcohol + NAD+ <=> Benzaldehyde + NADH + H+ (R01763, EC 1.1.1.90). Catalysed by aryl-alcohol dehydrogenase: STRCI_007868.
3. Benzaldehyde => Benzoate. Benzaldehyde + NAD+ + H2O <=> Benzoate + NADH + H+ (R01419, EC 1.2.1.28). Catalysed by benzaldehyde dehydrogenase (NAD): STRCI_007247.

## Further reactions
* 3-Hydroxybenzaldehyde => 3-Hydroxybenzoate. 3-Hydroxybenzaldehyde + NAD+ + H2O <=> 3-Hydroxybenzoate + NADH + H+ (R07667, EC 1.2.1.28). Catalysed by benzaldehyde dehydrogenase (NAD): STRCI_007247.
* 4-Hydroxybenzaldehyde => 4-Hydroxybenzoate. 4-Hydroxybenzaldehyde + NAD+ + H2O <=> 4-Hydroxybenzoate + NADH + H+ (R01293, EC 1.2.1.28). Catalysed by benzaldehyde dehydrogenase (NAD): STRCI_007247.
* 3-Chloro-2-methyldienelactone => 3-Chloro-2-methylmaleylacetate. 3-Chloro-2-methyldienelactone + H2O <=> 3-Chloro-2-methylmaleylacetate (R09220, EC 3.1.1.45). Catalysed by carboxymethylenebutenolidase: STRCI_004065, STRCI_007620.
* 2-Chloro-5-methyl-cis-dienelactone => 2-Chloro-5-methylmaleylacetate. 2-Chloro-5-methyl-cis-dienelactone + H2O <=> 2-Chloro-5-methylmaleylacetate (R09222, EC 3.1.1.45). Catalysed by carboxymethylenebutenolidase: STRCI_004065, STRCI_007620.
* 2-Chloro-5-methylmaleylacetate => 5-Methylmaleylacetate. 2-Chloro-5-methylmaleylacetate + NADH + H+ <=> 5-Methylmaleylacetate + NAD+ + Hydrochloric acid (R09223, EC 1.3.1.32). Catalysed by maleylacetate reductase: STRCI_006965.
* 5-Methylmaleylacetate => 2-Methyl-3-oxoadipate. 5-Methylmaleylacetate + NADH + H+ <=> 2-Methyl-3-oxoadipate + NAD+ (R09224, EC 1.3.1.32). Catalysed by maleylacetate reductase: STRCI_006965.
